Adenosylcobalamin biosynthesis in Halalkalibacillus sediminis

Class: Cofactor biosynthesis. Proteins placed by automatic annotation (unreviewed entries).

Sub-pathway: adenosylcobalamin from cob(II)yrinate a,c-diamide
Step 2 of 7: corrinoid adenosyltransferase (EC 2.5.1.17). Genes: CEY16_14300 (A0A2I0QRL2)
  2 cob(II)yrinate a,c diamide + reduced [electron-transfer flavoprotein] + 2 ATP = 2 adenosylcob(III)yrinate a,c-diamide + 2 triphosphate + oxidized [electron-transfer flavoprotein] + 3 H(+) [RHEA:11528]
  2 cob(II)alamin + reduced [electron-transfer flavoprotein] + 2 ATP = 2 adenosylcob(III)alamin + 2 triphosphate + oxidized [electron-transfer flavoprotein] + 3 H(+) [RHEA:28671]
